Pathway: Cationic antimicrobial peptide (CAMP) resistance - Saccharothrix espanaensis
KEGG pathway sesp01503
Organism: Saccharothrix espanaensis (Prokaryotes > Bacteria > Actinomycetota > Saccharothrix)
Derived from the reference map by orthology, which does not show that the pathway is active here.
Class: Human Diseases > Drug resistance: antimicrobial

Cationic antimicrobial peptides (CAMPs) play an important role in host defense against microbial infection and are key components of the innate immune response. These are found among all classes of life ranging from prokaryotes to humans. In addition to the natural peptides, thousands of synthetic variants have been produced. CAMPs weaken the integrity of the bacterial inner and outer membranes and subsequently kill bacterial cells. On the other hand, bacteria have developed a number of mechanisms against CAMPs. These resistance mechanisms include decreased affinity to CAMPs by substitution of anionic cell surface constituents with cationic molecules; biosynthesis and crosslinking of cell envelope components; external trapping mechanisms that bind or neutralize the CAMPs by direct secretion of proteins, or the release of CAMPs binding molecules from the host cell surface; membrane efflux pumps; and production of peptidases.

Interactions and regulation (reference wiring, genes placed by orthology)
Key: -> activation, -| inhibition, => induced expression, =| repressed expression, --- binding, -+- dissociation, ..> indirect effect, -/- lost interaction, ... state change.
lpxA -> KDO2-lipid A

Genes
BN6_85290: Cell wall hydrolase/autolysin [K01448; EC 3.5.1.28]
BN6_08830: Peptidase, S1/S6 family [K04771; EC 3.4.21.107]
ppiA (BN6_00150): putative peptidyl-prolyl cis-trans isomerase A [K03767; EC 5.2.1.8]
lpxA (BN6_01440): UDP-N-acetylglucosamine acyltransferase [K00677; EC 2.3.1.129]
BN6_27540: hypothetical protein [K14205; EC 2.3.2.3]
BN6_36590: hypothetical protein [K14205; EC 2.3.2.3]
